Coenzyme metabolism > tetrahydrofolate metabolism > folyl-polyglutamate synthetase
Olea europaea, MapMan bin assignment (PLAZA 5.0)

Identifier: 7.5.6
Parent bin: Coenzyme metabolism > tetrahydrofolate metabolism

Genes assigned to this bin (1):
- Oeu006928.1
